Organism: Solanum lycopersicum
Source: MapMan bin assignment (PLAZA 5.0)

Helicase component RecQ4A (1):
LOC101260976

Non-catalytic component RMI1 (2):
LOC101256656, LOC101258067

Non-catalytic accessory component RMI2 (1):
- LOC101268839 (uncharacterized LOC101268839)

MapMan bin: Cell cycle organisation > mitosis and meiosis > meiotic recombination > meiotic crossover > RTR Holliday junction dissolution complex
Identifier: 13.3.5.5.3
Parent bin: Cell cycle organisation > mitosis and meiosis > meiotic recombination > meiotic crossover
Child terms with annotated genes: Cell cycle organisation > mitosis and meiosis > meiotic recombination > meiotic crossover > RTR Holliday junction dissolution complex > helicase component RecQ4A (1); Cell cycle organisation > mitosis and meiosis > meiotic recombination > meiotic crossover > RTR Holliday junction dissolution complex > non-catalytic component RMI1 (2); Cell cycle organisation > mitosis and meiosis > meiotic recombination > meiotic crossover > RTR Holliday junction dissolution complex > non-catalytic accessory component RMI2 (1)
